One subsystem of EMBL GEMs Roseovarius pacificus DSM 29589, a genome-scale metabolic model of Roseovarius pacificus DSM 29589: 21 reactions and 15 genes.
The model file names no subsystems; reactions are grouped by the subsystem or pathway that their identifiers have in BiGG, VMH, KEGG or MetaCyc, so a group may be only a fragment of its pathway.

1. Acetaldehyde reversible transport
   Acetaldehyde [extracellular space] ⇌ Acetaldehyde [cytosol]
   Genes: none (spontaneous)

2. L alanine reversible transport via proton symport
   L-Alanine [extracellular space] + H+ [extracellular space] ⇌ L-Alanine [cytosol] + H+ [cytosol]
   Genes: WP_073036734.1

3. Alanine-Sodium symporter
   L-Alanine [extracellular space] + Sodium [extracellular space] → L-Alanine [cytosol] + Sodium [cytosol]
   Genes: WP_073036734.1

4. L arganine reversible transport via proton symport
   L-Arginine [extracellular space] + H+ [extracellular space] → L-Arginine [cytosol] + H+ [cytosol]
   Genes: WP_073032501.1

5. ARGtiDF
   L-Arginine [extracellular space] ⇌ L-Arginine [cytosol]
   Genes: WP_073032501.1

6. Choline transport via proton symport
   Choline [extracellular space] + H+ [extracellular space] ⇌ Choline [cytosol] + H+ [cytosol]

7. CO2 transporter via diffusion
   CO2 [extracellular space] ⇌ CO2 [cytosol]
   Genes: none (spontaneous)

8. D-glucose transport in via proton symport
   D-Glucose [extracellular space] + H+ [extracellular space] → D-Glucose [cytosol] + H+ [cytosol]
   Genes: WP_073031546.1

9. Glycine reversible transport via proton symport
   Glycine [extracellular space] + H+ [extracellular space] ⇌ Glycine [cytosol] + H+ [cytosol]
   Genes: WP_073036734.1

10. H2O transport via diffusion
   H2O [extracellular space] ⇌ H2O [cytosol]
   Genes: none (spontaneous)

11. H2St
   Hydrogen sulfide [extracellular space] ⇌ Hydrogen sulfide [cytosol]
   Genes: none (spontaneous)

12. Potassium reversible transport  via proton symport
   H+ [extracellular space] + Potassium [extracellular space] → H+ [cytosol] + Potassium [cytosol]
   Genes: WP_073033727.1 or WP_073034836.1

13. LYStiDF
   L-Lysine [extracellular space] ⇌ L-Lysine [cytosol]
   Genes: WP_073032501.1

14. Sodium proton antiporter  HNA is 11
   Sodium [cytosol] + H+ [extracellular space] → H+ [cytosol] + Sodium [extracellular space]
   Genes: WP_073034856.1 or WP_073034857.1 or WP_073034858.1 or WP_073034859.1 or WP_073034860.1 or WP_073034861.1 or WP_084729420.1

15. Ammonia reversible transport
   Ammonium [extracellular space] ⇌ Ammonium [cytosol]
   Genes: WP_073034664.1 (can also be spontaneous)

16. NMN transport via NMN glycohydrolase, EC 3.2.2.14
   H2O [cytosol] + NMN [extracellular space] → H+ [cytosol] + Nicotinamide [cytosol] + Alpha-D-Ribose 5-phosphate [cytosol]

17. NO transport (diffusion)
   Nitric oxide [extracellular space] ⇌ Nitric oxide [cytosol]

18. O2 transport  diffusion
   O2 [extracellular space] ⇌ O2 [cytosol]
   Genes: none (spontaneous)

19. Ornithine transport via diffusion
   Ornithine [extracellular space] ⇌ Ornithine [cytosol]
   Genes: WP_073032501.1

20. Phosphate reversible transport via symport
   H+ [extracellular space] + Phosphate [extracellular space] ⇌ H+ [cytosol] + Phosphate [cytosol]
   Genes: WP_073035530.1

21. SO4t4 2
   2 Sodium [extracellular space] + Sulfate [extracellular space] → 2 Sodium [cytosol] + Sulfate [cytosol]
   Genes: WP_073034942.1

Genes: WP_073036734.1, WP_073032501.1, WP_073031546.1, WP_073033727.1, WP_073034836.1, WP_073034856.1, WP_073034857.1, WP_073034858.1, WP_073034859.1, WP_073034860.1, WP_073034861.1, WP_084729420.1, WP_073034664.1, WP_073035530.1, WP_073034942.1

Subsystem: Transport, extracellular